Organism: Schaedlerella arabinosiphila. Proteins placed by automatic annotation (unreviewed entries).

Sub-pathway: uracil from uridine (phosphorylase route)
Step 1 of 1: uridine phosphorylase (EC 2.4.2.3); pyrimidine-nucleoside phosphorylase (EC 2.4.2.2). Genes: udp (EBB54_18560, A0A426DKD4)
  uridine + phosphate = alpha-D-ribose 1-phosphate + uracil [RHEA:24388]

Sub-pathway: UMP from uracil
Step 1 of 1: uracil phosphoribosyltransferase (EC 2.4.2.9). Genes: upp (EBB54_17945, N2AUA2)
  UMP + diphosphate = 5-phospho-alpha-D-ribose 1-diphosphate + uracil [RHEA:13017]

Pathway: UMP biosynthesis via salvage pathway (pyrimidine metabolism) in Schaedlerella arabinosiphila.
